# Pentose phosphate pathway - Pseudothermotoga hypogea
KEGG pathway phy00030
Organism: Pseudothermotoga hypogea (Prokaryotes > Bacteria > Thermotogota > Pseudothermotoga)
Derived from the reference map by orthology, which does not show that the pathway is active here.
Class: Metabolism > Carbohydrate metabolism

The pentose phosphate pathway is a process of glucose turnover that produces NADPH as reducing equivalents and pentoses as essential parts of nucleotides. There are two different phases in the pathway. One is irreversible oxidative phase in which glucose-6P is converted to ribulose-5P by oxidative decarboxylation, and NADPH is generated. The other is reversible non-oxidative phase in which phosphorylated sugars are interconverted to generate xylulose-5P, ribulose-5P, and ribose-5P. Phosphoribosyl pyrophosphate (PRPP) formed from ribose-5P is an activated compound used in the biosynthesis of histidine and purine/pyrimidine nucleotides. This pathway map also shows the Entner-Doudoroff pathway where 6-P-gluconate is dehydrated and then cleaved into pyruvate and glyceraldehyde-3P.

## Pentose phosphate pathway (Pentose phosphate cycle) (module M00004, partly present)
(1) beta-D-Glucose 6-phosphate => D-Glucono-1,5-lactone 6-phosphate. Reaction R02736 or R10907. No gene is listed for this step.
(2) D-Glucono-1,5-lactone 6-phosphate => 6-Phospho-D-gluconate. Reaction R02035. No gene is listed for this step.
(3) 6-Phospho-D-gluconate => D-Ribulose 5-phosphate. 6-Phospho-D-gluconate + NADP+ <=> D-Ribulose 5-phosphate + CO2 + NADPH + H+ (R01528, EC 1.1.1.44). Catalysed by 6-phosphogluconate dehydrogenase: AJ81_08290. Alternatively: 6-Phospho-D-gluconate + NAD+ <=> D-Ribulose 5-phosphate + CO2 + NADH + H+ (R10221, EC 1.1.1.343). Catalysed by 6-phosphogluconate dehydrogenase: AJ81_08290.
(4) D-Ribulose 5-phosphate <=> D-Xylulose 5-phosphate (R01529, EC 5.1.3.1). Catalysed by ribulose-phosphate 3-epimerase: AJ81_04160.
(5) From the product of step 3: D-Ribulose 5-phosphate <=> D-Ribose 5-phosphate. D-Ribose 5-phosphate <=> D-Ribulose 5-phosphate (R01056, EC 5.3.1.6). Catalysed by ribose 5-phosphate isomerase B: AJ81_02730.
(6) D-Ribose 5-phosphate + D-Xylulose 5-phosphate <=> Sedoheptulose 7-phosphate + D-Glyceraldehyde 3-phosphate. Sedoheptulose 7-phosphate + D-Glyceraldehyde 3-phosphate <=> D-Ribose 5-phosphate + D-Xylulose 5-phosphate (R01641, EC 2.2.1.1). Catalysed by transketolase: AJ81_09100, AJ81_09105, AJ81_09580.
(7) Sedoheptulose 7-phosphate + D-Glyceraldehyde 3-phosphate <=> D-Erythrose 4-phosphate + D-Fructose 6-phosphate. Reaction R08575. No gene is listed for this step.
(8) D-Erythrose 4-phosphate + D-Xylulose 5-phosphate <=> D-Fructose 6-phosphate + D-Glyceraldehyde 3-phosphate. D-Fructose 6-phosphate + D-Glyceraldehyde 3-phosphate <=> D-Erythrose 4-phosphate + D-Xylulose 5-phosphate (R01067, EC 2.2.1.1). Catalysed by transketolase: AJ81_09100, AJ81_09105, AJ81_09580.
(9) D-Fructose 6-phosphate <=> alpha-D-Glucose 6-phosphate. alpha-D-Glucose 6-phosphate <=> D-Fructose 6-phosphate (R13199, EC 5.3.1.9). Catalysed by glucose-6-phosphate isomerase: AJ81_05140.
(10) alpha-D-Glucose 6-phosphate <=> beta-D-Glucose 6-phosphate (R02739, EC 5.3.1.9). Catalysed by glucose-6-phosphate isomerase: AJ81_05140.

## Formaldehyde assimilation, ribulose monophosphate pathway (module M00345, partly present)
(1) D-Ribulose 5-phosphate + Formaldehyde <=> D-arabino-Hex-3-ulose 6-phosphate. Reaction R05338. No gene is listed for this step.
(2) D-arabino-Hex-3-ulose 6-phosphate <=> D-Fructose 6-phosphate. Reaction R05339. No gene is listed for this step.
(3) D-Fructose 6-phosphate => D-Fructose 1,6-bisphosphate. ATP + D-Fructose 6-phosphate <=> ADP + D-Fructose 1,6-bisphosphate (R00756, EC 2.7.1.11). Catalysed by 6-phosphofructokinase 1: AJ81_03340; ATP-dependent phosphofructokinase / diphosphate-dependent phosphofructokinase: AJ81_03270, AJ81_03300.
(4) D-Fructose 1,6-bisphosphate <=> D-Glyceraldehyde 3-phosphate. D-Fructose 1,6-bisphosphate <=> Glycerone phosphate + D-Glyceraldehyde 3-phosphate (R01068, EC 4.1.2.13). Catalysed by fructose-bisphosphate aldolase, class II: AJ81_01480.

## Further reactions
- 2-Dehydro-3-deoxy-6-phospho-D-gluconate <=> D-Glyceraldehyde 3-phosphate + Pyruvate (R05605, EC 4.1.2.14). Catalysed by 2-dehydro-3-deoxyphosphogluconate aldolase / (4S)-4-hydroxy-2-oxoglutarate aldolase: AJ81_00725, AJ81_04790.
- D-Ribose 5-phosphate <=> 5-Phospho-alpha-D-ribose 1-diphosphate. ATP + D-Ribose 5-phosphate <=> AMP + 5-Phospho-alpha-D-ribose 1-diphosphate (R01049, EC 2.7.6.1). Catalysed by ribose-phosphate pyrophosphokinase: AJ81_00530.
- D-Glyceraldehyde => D-Glycerate. D-Glyceraldehyde + H2O + Oxidized ferredoxin <=> D-Glycerate + H+ + Reduced ferredoxin (R08571, EC 1.2.7.5). Catalysed by aldehyde:ferredoxin oxidoreductase: AJ81_00450, AJ81_10735.
- 2-Dehydro-3-deoxy-D-gluconate => 2-Dehydro-3-deoxy-6-phospho-D-gluconate. ATP + 2-Dehydro-3-deoxy-D-gluconate <=> ADP + 2-Dehydro-3-deoxy-6-phospho-D-gluconate (R01541, EC 2.7.1.45). Catalysed by 2-dehydro-3-deoxygluconokinase: AJ81_10650.
- D-Xylulose 5-phosphate => D-Glyceraldehyde 3-phosphate. D-Xylulose 5-phosphate + Orthophosphate <=> Acetyl phosphate + D-Glyceraldehyde 3-phosphate + H2O (R01621, EC 4.1.2.9). Catalysed by xylulose-5-phosphate/fructose-6-phosphate phosphoketolase: AJ81_05315.
- D-Fructose 6-phosphate <=> D-Fructose 1,6-bisphosphate. Diphosphate + D-Fructose 6-phosphate <=> Orthophosphate + D-Fructose 1,6-bisphosphate (R00764, EC 2.7.1.90). Catalysed by ATP-dependent phosphofructokinase / diphosphate-dependent phosphofructokinase: AJ81_03270, AJ81_03300.
- alpha-D-Glucose 6-phosphate <=> beta-D-Fructose 6-phosphate (R02740, EC 5.3.1.9). Catalysed by glucose-6-phosphate isomerase: AJ81_05140.
- D-Gluconic acid => 6-Phospho-D-gluconate. ATP + D-Gluconic acid <=> ADP + 6-Phospho-D-gluconate (R01737, EC 2.7.1.12). Catalysed by gluconokinase: AJ81_09310.
- D-Glycerate => 2-Phospho-D-glycerate. D-Glycerate + ATP <=> 2-Phospho-D-glycerate + ADP (R08572, EC 2.7.1.165). Catalysed by glycerate 2-kinase: AJ81_02580.
- D-Ribose <=> D-Ribose 5-phosphate. ATP + D-Ribose <=> ADP + D-Ribose 5-phosphate (R01051, EC 2.7.1.15). Catalysed by ribokinase: AJ81_03635, AJ81_04275, AJ81_08605.
- alpha-D-Ribose 1-phosphate <=> D-Ribose 5-phosphate (R01057, EC 5.4.2.7). Catalysed by phosphopentomutase: AJ81_01695.
- 2-Deoxy-D-ribose 1-phosphate <=> 2-Deoxy-D-ribose 5-phosphate (R02749, EC 5.4.2.7). Catalysed by phosphopentomutase: AJ81_01695.
- 2-Deoxy-D-ribose 5-phosphate <=> D-Glyceraldehyde 3-phosphate. 2-Deoxy-D-ribose 5-phosphate <=> D-Glyceraldehyde 3-phosphate + Acetaldehyde (R01066, EC 4.1.2.4). Catalysed by deoxyribose-phosphate aldolase: AJ81_00570.
- Deoxyribose <=> 2-Deoxy-D-ribose 5-phosphate. 2-Deoxy-D-ribose 5-phosphate + ADP <=> Deoxyribose + ATP (R02750, EC 2.7.1.15). Catalysed by ribokinase: AJ81_03635, AJ81_04275, AJ81_08605.

## Compounds on the reference map, across all species
Pyruvate; D-Glucose; D-Fructose 6-phosphate; D-Ribose 5-phosphate; D-Glyceraldehyde 3-phosphate; 5-Phospho-alpha-D-ribose 1-diphosphate; D-Ribose; 3-Phospho-D-glycerate; D-Glucono-1,5-lactone; D-Ribulose 5-phosphate; 2-Dehydro-3-deoxy-D-gluconate; beta-D-Glucose; D-Xylulose 5-phosphate; D-Gluconic acid; D-Glycerate; D-Erythrose 4-phosphate; 6-Phospho-D-gluconate; D-Fructose 1,6-bisphosphate; D-Glyceraldehyde; alpha-D-Ribose 1-phosphate; 2-Phospho-D-glycerate; alpha-D-Glucose 6-phosphate; 2-Deoxy-D-ribose 1-phosphate; 2-Deoxy-D-ribose 5-phosphate; D-Ribose 1,5-bisphosphate; beta-D-Glucose 6-phosphate; D-Ribulose 1,5-bisphosphate; 6-Phospho-2-dehydro-D-gluconate; D-Glucono-1,5-lactone 6-phosphate; Deoxyribose; Sedoheptulose; 2-Amino-2-deoxy-D-gluconate; 2-Dehydro-3-deoxy-6-phospho-D-gluconate; Sedoheptulose 7-phosphate; D-arabino-Hex-3-ulose 6-phosphate; 2-Keto-D-gluconic acid; D-Glucosaminate-6-phosphate

## Modules complete in this genome
- PRPP biosynthesis, ribose-5P => PRPP (M00005)

## Related pathways
- Glycolysis / Gluconeogenesis; Pentose and glucuronate interconversions; Galactose metabolism; Purine metabolism; Pyrimidine metabolism; Histidine metabolism; Glyoxylate and dicarboxylate metabolism
